Pathway: Folate biosynthesis - Acetobacter pasteurianus IFO 3283-07
KEGG pathway apu00790
Organism: Acetobacter pasteurianus IFO 3283-07 (Prokaryotes > Bacteria > Alphaproteobacteria > Acetobacter)
Derived from the reference map by orthology, which does not show that the pathway is active here.
Class: Metabolism > Metabolism of cofactors and vitamins

PreQ1 biosynthesis, GTP => 7-Aminomethyl-7-deazaguanine (module M00988, complete in this genome):
1) GTP => Formamidopyrimidine nucleoside triphosphate. GTP + H2O <=> Formamidopyrimidine nucleoside triphosphate (R00428, EC 3.5.4.16). Catalysed by GTP cyclohydrolase IA: APA07_18410.
2) Formamidopyrimidine nucleoside triphosphate => 2,5-Diaminopyrimidine nucleoside triphosphate. Formamidopyrimidine nucleoside triphosphate + H2O <=> 2,5-Diaminopyrimidine nucleoside triphosphate + Formate (R05046, EC 3.5.4.16). Catalysed by GTP cyclohydrolase IA: APA07_18410.
3) 2,5-Diaminopyrimidine nucleoside triphosphate <=> 2,5-Diamino-6-(5'-triphosphoryl-3',4'-trihydroxy-2'-oxopentyl)-amino-4-oxopyrimidine (R05048, EC 3.5.4.16). Catalysed by GTP cyclohydrolase IA: APA07_18410.
4) 2,5-Diamino-6-(5'-triphosphoryl-3',4'-trihydroxy-2'-oxopentyl)-amino-4-oxopyrimidine => 7,8-Dihydroneopterin 3'-triphosphate. 7,8-Dihydroneopterin 3'-triphosphate + H2O <=> 2,5-Diamino-6-(5'-triphosphoryl-3',4'-trihydroxy-2'-oxopentyl)-amino-4-oxopyrimidine (R04639, EC 3.5.4.16). Catalysed by GTP cyclohydrolase IA: APA07_18410.
5) 7,8-Dihydroneopterin 3'-triphosphate => 6-Carboxy-5,6,7,8-tetrahydropterin. 7,8-Dihydroneopterin 3'-triphosphate + H2O <=> 6-Carboxy-5,6,7,8-tetrahydropterin + Acetaldehyde + Triphosphate (R09959, EC 4.1.2.50). Catalysed by 6-pyruvoyltetrahydropterin/6-carboxytetrahydropterin synthase: APA07_11560.
6) 6-Carboxy-5,6,7,8-tetrahydropterin => 7-Carboxy-7-carbaguanine. 6-Carboxy-5,6,7,8-tetrahydropterin <=> 7-Carboxy-7-carbaguanine + Ammonia (R10002, EC 4.3.99.3). Catalysed by 7-carboxy-7-deazaguanine synthase: APA07_11580.
7) 7-Carboxy-7-carbaguanine => 7-Cyano-7-carbaguanine. 2 ATP + Ammonia + 7-Carboxy-7-carbaguanine <=> 2 AMP + 2 Diphosphate + 7-Cyano-7-carbaguanine (R09978, EC 6.3.4.20). Catalysed by 7-cyano-7-deazaguanine synthase: exsB_queC (APA07_11570).
8) 7-Cyano-7-carbaguanine => 7-Aminomethyl-7-carbaguanine. 7-Aminomethyl-7-carbaguanine + 2 NADP+ <=> 7-Cyano-7-carbaguanine + 2 NADPH + 2 H+ (R07605, EC 1.7.1.13). Catalysed by 7-cyano-7-deazaguanine reductase: APA07_01220.

Molybdenum cofactor biosynthesis, GTP => molybdenum cofactor (module M00880, complete in this genome):
1) GTP => (8S)-3',8-Cyclo-7,8-dihydroguanosine 5'-triphosphate. GTP + S-Adenosyl-L-methionine + Reduced acceptor <=> (8S)-3',8-Cyclo-7,8-dihydroguanosine 5'-triphosphate + 5'-Deoxyadenosine + L-Methionine + Acceptor (R09394, EC 4.1.99.22). Catalysed by GTP 3',8-cyclase: APA07_11190.
2) (8S)-3',8-Cyclo-7,8-dihydroguanosine 5'-triphosphate => Precursor Z. (8S)-3',8-Cyclo-7,8-dihydroguanosine 5'-triphosphate + H2O <=> Precursor Z + Diphosphate (R11372, EC 4.6.1.17). Catalysed by cyclic pyranopterin monophosphate synthase: moaC (APA07_12190).
3) Precursor Z => Molybdopterin. Precursor Z + 2 Thiocarboxy-[sulfur-carrier protein] <=> Molybdopterin + 2 Sulfur-carrier protein (R09395, EC 2.8.1.12). Catalysed by molybdopterin synthase catalytic subunit: MoeE (APA07_10890).
4) Molybdopterin => Adenylated molybdopterin. ATP + Molybdopterin <=> Diphosphate + Adenylated molybdopterin (R09726, EC 2.7.7.75). Catalysed by molybdopterin adenylyltransferase: APA07_18430.
5) Adenylated molybdopterin => Molybdoenzyme molybdenum cofactor. Adenylated molybdopterin + Molybdate <=> Molybdoenzyme molybdenum cofactor + AMP + H2O (R09735, EC 2.10.1.1). Catalysed by molybdopterin molybdotransferase: moeA (APA07_14820), moeA (APA07_10950).

Tetrahydrofolate biosynthesis, GTP => THF (module M00126, partly present):
1) GTP => Formamidopyrimidine nucleoside triphosphate. Reaction R00428 (APA07_18410), as in step 1 of module M00988.
2) Formamidopyrimidine nucleoside triphosphate => 2,5-Diaminopyrimidine nucleoside triphosphate. Reaction R05046 (APA07_18410), as in step 2 of module M00988.
3) 2,5-Diaminopyrimidine nucleoside triphosphate => 2,5-Diamino-6-(5'-triphosphoryl-3',4'-trihydroxy-2'-oxopentyl)-amino-4-oxopyrimidine. Reaction R05048 (APA07_18410), as in step 3 of module M00988.
4) 2,5-Diamino-6-(5'-triphosphoryl-3',4'-trihydroxy-2'-oxopentyl)-amino-4-oxopyrimidine => 7,8-Dihydroneopterin 3'-triphosphate. Reaction R04639 (APA07_18410), as in step 4 of module M00988.
5) 7,8-Dihydroneopterin 3'-triphosphate => Dihydroneopterin phosphate. Reaction R04638. No gene is listed for this step.
6) Dihydroneopterin phosphate => 7,8-Dihydroneopterin. Reaction R04621. No gene is listed for this step.
7) 7,8-Dihydroneopterin => 6-(Hydroxymethyl)-7,8-dihydropterin. 7,8-Dihydroneopterin <=> Glycolaldehyde + 6-(Hydroxymethyl)-7,8-dihydropterin (R03504, EC 4.1.2.25). Catalysed by 7,8-dihydroneopterin aldolase/epimerase/oxygenase: APA07_00560.
8) 6-(Hydroxymethyl)-7,8-dihydropterin => 6-Hydroxymethyl-7,8-dihydropterin diphosphate. ATP + 6-(Hydroxymethyl)-7,8-dihydropterin <=> AMP + 6-Hydroxymethyl-7,8-dihydropterin diphosphate (R03503, EC 2.7.6.3). Catalysed by 2-amino-4-hydroxy-6-hydroxymethyldihydropteridine diphosphokinase: hppK (APA07_06430).
9) From the product of step 7: 6-(Hydroxymethyl)-7,8-dihydropterin => Dihydropteroate. 6-(Hydroxymethyl)-7,8-dihydropterin + 4-Aminobenzoate <=> Dihydropteroate + H2O (R03066, EC 2.5.1.15). Catalysed by dihydropteroate synthase: APA07_26150.
10) From the product of step 8: 6-Hydroxymethyl-7,8-dihydropterin diphosphate => Dihydropteroate. 6-Hydroxymethyl-7,8-dihydropterin diphosphate + 4-Aminobenzoate <=> Diphosphate + Dihydropteroate (R03067, EC 2.5.1.15). Catalysed by dihydropteroate synthase: APA07_26150.
11) Dihydropteroate => Dihydrofolate. ATP + Dihydropteroate + L-Glutamate <=> ADP + Orthophosphate + Dihydrofolate (R02237, EC 6.3.2.12, 6.3.2.17). Catalysed by dihydrofolate synthase / folylpolyglutamate synthase: folC (APA07_26070).
12) Dihydrofolate <=> Tetrahydrofolate. Reaction R00936 or R00939. No gene is listed for this step.

Further reactions:
* GTP => 2,5-Diamino-6-(5-phospho-D-ribosylamino)pyrimidin-4(3H)-one. GTP + 4 H2O <=> Formate + 2,5-Diamino-6-(5-phospho-D-ribosylamino)pyrimidin-4(3H)-one + 2 Orthophosphate (R00425, EC 3.5.4.25). Catalysed by 3,4-dihydroxy 2-butanone 4-phosphate synthase / GTP cyclohydrolase II: APA07_18560.
* 7,8-Dihydroneopterin 3'-triphosphate => 6-Pyruvoyltetrahydropterin. 7,8-Dihydroneopterin 3'-triphosphate <=> 6-Pyruvoyltetrahydropterin + Triphosphate (R04286, EC 4.2.3.12). Catalysed by 6-pyruvoyltetrahydropterin/6-carboxytetrahydropterin synthase: APA07_11560.
* 7,8-Dihydroneopterin => 7,8-Dihydroxanthopterin. 7,8-Dihydroneopterin + Oxygen <=> 7,8-Dihydroxanthopterin + Formate + Glycolaldehyde (R11037, EC 1.13.11.81). Catalysed by 7,8-dihydroneopterin aldolase/epimerase/oxygenase: APA07_00560.
* 7,8-Dihydroneopterin <=> 7,8-Dihydromonapterin (R11073, EC 5.1.99.8). Catalysed by 7,8-dihydroneopterin aldolase/epimerase/oxygenase: APA07_00560.
* Tetrahydrofolate <=> THF-L-glutamate. ATP + Tetrahydrofolate + L-Glutamate <=> ADP + Orthophosphate + THF-L-glutamate (R00942, EC 6.3.2.17). Catalysed by dihydrofolate synthase / folylpolyglutamate synthase: folC.
* Molybdoenzyme molybdenum cofactor => Guanylyl molybdenum cofactor. Molybdoenzyme molybdenum cofactor + GTP <=> Guanylyl molybdenum cofactor + Diphosphate (R11581, EC 2.7.7.77). Catalysed by molybdenum cofactor guanylyltransferase: APA07_14800.
* Molybdoenzyme molybdenum cofactor => Cytidylyl molybdenum cofactor. Molybdoenzyme molybdenum cofactor + CTP <=> Cytidylyl molybdenum cofactor + Diphosphate (R11582, EC 2.7.7.76). Catalysed by molybdenum cofactor cytidylyltransferase: APA07_24190.
* Chorismate => 4-Amino-4-deoxychorismate. Chorismate + L-Glutamine <=> 4-Amino-4-deoxychorismate + L-Glutamate (R01716, EC 2.6.1.85). Catalysed by para-aminobenzoate synthetase component I: APA07_19470.
* THF-polyglutamate <=> THF-polyglutamate. ATP + THF-polyglutamate(n) + L-Glutamate <=> ADP + Orthophosphate + THF-polyglutamate(n+1) (R04241, EC 6.3.2.17). Catalysed by dihydrofolate synthase / folylpolyglutamate synthase: folC.

Modules complete in this genome:
* Molybdenum cofactor biosynthesis, GTP => molybdenum cofactor (M00880)
* PreQ1 biosynthesis, GTP => 7-Aminomethyl-7-deazaguanine (M00988)
